Phytoene biosynthesis in Streptomyces taklimakanensis

Class: Carotenoid biosynthesis. Proteins placed by automatic annotation (unreviewed entries).

Other members. Genes: F0L17_01800 (A0A6G2B6K2), hpnD (F0L17_22030, A0A6G2BI58), uppS (F0L17_25555, A0A6G2BJE6)
